EMBL GEMs Deinococcus gobiensis I 0: Glycerophospholipid metabolism
Organism: Deinococcus gobiensis I 0
112 reactions and 14 genes.
The model file names no subsystems; reactions are grouped by the subsystem or pathway that their identifiers have in BiGG, VMH, KEGG or MetaCyc, so a group may be only a fragment of its pathway.

1. Acyl-(acyl carrier protein):phosphate acyltransferase (C12:0)
   Dodecanoyl-ACP (n-C12:0ACP) + H+ + Phosphate → Acyl carrier protein + Dodecanoly-phosphate (n-C12:0)  (cytosol)
   Genes: WP_043801047.1

2. Acyl-phosphate:glycerol-3-phosphate acyltransferase (C12:0)
   Dodecanoly-phosphate (n-C12:0) + Glycerol 3-phosphate → 1-dodecanoyl-sn-glycerol 3-phosphate + H+ + Phosphate  (cytosol)
   Genes: WP_083847290.1

3. 1-tetradecanoyl-sn-glycerol 3-phosphate O-acyltransferase (n-C12:0), EC 2.3.1.51
   1-dodecanoyl-sn-glycerol 3-phosphate + Dodecanoyl-ACP (n-C12:0ACP) → Acyl carrier protein + 1,2-didodecanoyl-sn-glycerol 3-phosphate  (cytosol)

4. CDP-diacylglycerol synthetase (n-C12:0), EC 2.7.7.41
   CTP + H+ + 1,2-didodecanoyl-sn-glycerol 3-phosphate → CDP-1,2-didodecanoylglycerol + Diphosphate  (cytosol)
   Genes: WP_014684683.1 or WP_014685253.1

5. Phosphatidylglycerol synthase (n-C12:0), EC 2.7.8.5
   CDP-1,2-didodecanoylglycerol + Glycerol 3-phosphate → CMP + H+ + Phosphatidylglycerophosphate (didodecanoyl, n-C12:0)  (cytosol)

6. Phosphatidylglycerol phosphate phosphatase (n-C14:0), EC 3.1.3.27
   H2O + Phosphatidylglycerophosphate (didodecanoyl, n-C12:0) → Phosphatidylglycerol (didodecanoyl, n-C12:0) + Phosphate  (cytosol)

7. Acylphosphatase (C12:0)
   Dodecanoly-phosphate (n-C12:0) + H2O → Dodecanoate (n-C12:0) + 2 H+ + Phosphate  (cytosol)
   Genes: WP_014684650.1

8. 2-acyl-glycerophospho-ethanolamine acyltransferase (n-C12:0)
   2-Acyl-sn-glycero-3-phosphoethanolamine (n-C12:0) + ATP + Dodecanoate (n-C12:0) → AMP + Phosphatidylethanolamine (didodecanoyl, n-C12:0) + Diphosphate  (cytosol)
   Genes: WP_014686673.1

9. Acyl-(acyl carrier protein):phosphate acyltransferase (C14:0)
   H+ + Myristoyl-ACP (n-C14:0ACP) + Phosphate → Acyl carrier protein + Tetradecanoyl-phosphate (n-C14:0)  (cytosol)
   Genes: WP_043801047.1

10. Acyl-phosphate:glycerol-3-phosphate acyltransferase (C14:0)
   Glycerol 3-phosphate + Tetradecanoyl-phosphate (n-C14:0) → 1-tetradecanoyl-sn-glycerol 3-phosphate + H+ + Phosphate  (cytosol)
   Genes: WP_083847290.1

11. 1-tetradecanoyl-sn-glycerol 3-phosphate O-acyltransferase (n-C14:0), EC 2.3.1.51
   1-tetradecanoyl-sn-glycerol 3-phosphate + Myristoyl-ACP (n-C14:0ACP) → Acyl carrier protein + 1,2-ditetradecanoyl-sn-glycerol 3-phosphate  (cytosol)

12. CDP-diacylglycerol synthetase (n-C14:0), EC 2.7.7.41
   CTP + H+ + 1,2-ditetradecanoyl-sn-glycerol 3-phosphate → CDP-1,2-ditetradecanoylglycerol + Diphosphate  (cytosol)
   Genes: WP_014684683.1 or WP_014685253.1

13. Phosphatidylglycerol synthase (n-C14:0)
   CDP-1,2-ditetradecanoylglycerol + Glycerol 3-phosphate → CMP + H+ + Phosphatidylglycerophosphate (ditetradecanoyl, n-C14:0)  (cytosol)

14. Phosphatidylglycerol phosphate phosphatase (n-C14:0)
   H2O + Phosphatidylglycerophosphate (ditetradecanoyl, n-C14:0) → Phosphatidylglycerol (ditetradecanoyl, n-C14:0) + Phosphate  (cytosol)

15. Acylphosphatase (C14:0)
   H2O + Tetradecanoyl-phosphate (n-C14:0) → 2 H+ + Phosphate + Tetradecanoate (n-C14:0)  (cytosol)
   Genes: WP_014684650.1

16. 2-acyl-glycerophospho-ethanolamine acyltransferase (n-C14:0)
   2-Acyl-sn-glycero-3-phosphoethanolamine (n-C14:0) + ATP + Tetradecanoate (n-C14:0) → AMP + Phosphatidylethanolamine (ditetradecanoyl, n-C14:0) + Diphosphate  (cytosol)
   Genes: WP_014686673.1

17. Acyl-(acyl carrier protein):phosphate acyltransferase (C14:1)
   H+ + Phosphate + Cis-tetradec-7-enoyl-[acyl-carrier protein] (n-C14:1) → Acyl carrier protein + Tetradecanoyl-phosphate (n-C14:1)  (cytosol)
   Genes: WP_043801047.1

18. Acylphosphatase (C14:1)
   H2O + Tetradecanoyl-phosphate (n-C14:1) → 2 H+ + Phosphate + Tetradecenoate (n-C14:1)  (cytosol)
   Genes: WP_014684650.1

19. 2-acyl-glycerophospho-ethanolamine acyltransferase (n-C14:1)
   2-Acyl-sn-glycero-3-phosphoethanolamine (n-C14:1) + ATP + Tetradecenoate (n-C14:1) → AMP + Phosphatidylethanolamine (ditetradec-7-enoyl, n-C14:1) + Diphosphate  (cytosol)
   Genes: WP_014686673.1

20. 2-acyl-glycerophospho-glycerol acyltransferase (n-C14:1)
   2-Acyl-sn-glycero-3-phosphoglycerol (n-C14:1) + ATP + Tetradecenoate (n-C14:1) → AMP + Phosphatidylglycerol (ditetradec-7-enoyl, n-C14:1) + Diphosphate  (cytosol)
   Genes: WP_014686673.1

21. Acyl-(acyl carrier protein):phosphate acyltransferase (C16:0)
   H+ + Palmitoyl-ACP (n-C16:0ACP) + Phosphate → Acyl carrier protein + Hexadecanoyl-phosphate (n-C16:0)  (cytosol)
   Genes: WP_043801047.1

22. Acyl-phosphate:glycerol-3-phosphate acyltransferase (C16:0)
   Glycerol 3-phosphate + Hexadecanoyl-phosphate (n-C16:0) → 1-hexadecanoyl-sn-glycerol 3-phosphate + H+ + Phosphate  (cytosol)
   Genes: WP_083847290.1

23. 1-hexadecanoyl-sn-glycerol 3-phosphate O-acyltransferase (n-C16:0), EC 2.3.1.51
   1-hexadecanoyl-sn-glycerol 3-phosphate + Palmitoyl-ACP (n-C16:0ACP) → Acyl carrier protein + 1,2-dihexadecanoyl-sn-glycerol 3-phosphate  (cytosol)
   Genes: WP_083847315.1

24. CDP-diacylglycerol synthetase (n-C16:0), EC 2.7.7.41
   CTP + H+ + 1,2-dihexadecanoyl-sn-glycerol 3-phosphate → CDP-1,2-dihexadecanoylglycerol + Diphosphate  (cytosol)
   Genes: WP_014684683.1 or WP_014685253.1

25. Phosphatidylglycerol synthase (n-C16:0), EC 2.7.8.5
   CDP-1,2-dihexadecanoylglycerol + Glycerol 3-phosphate → CMP + H+ + Phosphatidylglycerophosphate (dihexadecanoyl, n-C16:0)  (cytosol)

26. Phosphatidate phosphatase (n-C16:0), EC 3.1.3.4
   H2O + 1,2-dihexadecanoyl-sn-glycerol 3-phosphate → 1,2-Diacyl-sn-glycerol (dihexadecanoyl, n-C16:0) + Phosphate  (cytosol)

27. Diacylglycerol kinase (n-C16:0), EC 2.7.1.107
   1,2-Diacyl-sn-glycerol (dihexadecanoyl, n-C16:0) + ATP → ADP + H+ + 1,2-dihexadecanoyl-sn-glycerol 3-phosphate  (cytosol)
   Genes: WP_043801427.1 or WP_043801698.1

28. Acylphosphatase (C16:0)
   H2O + Hexadecanoyl-phosphate (n-C16:0) → 2 H+ + Hexadecanoate (n-C16:0) + Phosphate  (cytosol)
   Genes: WP_014684650.1

29. 2-acyl-glycerophospho-ethanolamine acyltransferase (n-C16:0), EC 2.3.1.40
   2-Acyl-sn-glycero-3-phosphoethanolamine (n-C16:0) + ATP + Hexadecanoate (n-C16:0) → AMP + Phosphatidylethanolamine (dihexadecanoyl, n-C16:0) + Diphosphate  (cytosol)
   Genes: WP_014686673.1

30. 2-acyl-glycerophospho-glycerol acyltransferase (n-C16:0)
   2-Acyl-sn-glycero-3-phosphoglycerol (n-C16:0) + ATP + Hexadecanoate (n-C16:0) → AMP + Phosphatidylglycerol (dihexadecanoyl, n-C16:0) + Diphosphate  (cytosol)
   Genes: WP_014686673.1

31. Acyl-(acyl carrier protein):phosphate acyltransferase (C16:1)
   H+ + Cis-hexadec-9-enoyl-[acyl-carrier protein] (n-C16:1) + Phosphate → Acyl carrier protein + Hexadecanoyl-phosphate (n-C16:1)  (cytosol)
   Genes: WP_043801047.1

32. Acyl-phosphate:glycerol-3-phosphate acyltransferase (C16:1)
   Glycerol 3-phosphate + Hexadecanoyl-phosphate (n-C16:1) → 1-hexadec-9-enoyl-sn-glycerol 3-phosphate + H+ + Phosphate  (cytosol)
   Genes: WP_083847290.1

33. 1-hexadec-7-enoyl-sn-glycerol 3-phosphate O-acyltransferase (n-C16:1), EC 2.3.1.51
   1-hexadec-9-enoyl-sn-glycerol 3-phosphate + Cis-hexadec-9-enoyl-[acyl-carrier protein] (n-C16:1) → Acyl carrier protein + 1,2-dihexadec-9-enoyl-sn-glycerol 3-phosphate  (cytosol)
   Genes: WP_083847315.1

34. CDP-diacylglycerol synthetase (n-C16:1), EC 2.7.7.41
   CTP + H+ + 1,2-dihexadec-9-enoyl-sn-glycerol 3-phosphate → CDP-1,2-dihexadec-9-enoylglycerol + Diphosphate  (cytosol)
   Genes: WP_014684683.1 or WP_014685253.1

35. Phosphatidylglycerol synthase (n-C16:1), EC 2.7.8.5
   CDP-1,2-dihexadec-9-enoylglycerol + Glycerol 3-phosphate → CMP + H+ + Phosphatidylglycerophosphate (dihexadec-9-enoyl, n-C16:1)  (cytosol)

36. Acylphosphatase (C16:1)
   H2O + Hexadecanoyl-phosphate (n-C16:1) → 2 H+ + Hexadecenoate (n-C16:1) + Phosphate  (cytosol)
   Genes: WP_014684650.1

37. 2-acyl-glycerophospho-ethanolamine acyltransferase (n-C16:1)
   2-Acyl-sn-glycero-3-phosphoethanolamine (n-C16:1) + ATP + Hexadecenoate (n-C16:1) → AMP + Phosphatidylethanolamine (dihexadec-9enoyl, n-C16:1) + Diphosphate  (cytosol)
   Genes: WP_014686673.1

38. 2-acyl-glycerophospho-glycerol acyltransferase (n-C16:1)
   2-Acyl-sn-glycero-3-phosphoglycerol (n-C16:1) + ATP + Hexadecenoate (n-C16:1) → AMP + Phosphatidylglycerol (dihexadec-9-enoyl, n-C16:1) + Diphosphate  (cytosol)
   Genes: WP_014686673.1

39. Acyl-(acyl carrier protein):phosphate acyltransferase (C18:0)
   H+ + Octadecanoyl-ACP (n-C18:0ACP) + Phosphate → Acyl carrier protein + Octadecanoyl-phosphate (n-C18:0)  (cytosol)
   Genes: WP_043801047.1

40. Acyl-phosphate:glycerol-3-phosphate acyltransferase (C18:0)
   Glycerol 3-phosphate + Octadecanoyl-phosphate (n-C18:0) → 1-octadecanoyl-sn-glycerol 3-phosphate + H+ + Phosphate  (cytosol)
   Genes: WP_083847290.1

41. 1-octadecanoyl-sn-glycerol 3-phosphate O-acyltransferase (n-C18:0), EC 2.3.1.51
   1-octadecanoyl-sn-glycerol 3-phosphate + Octadecanoyl-ACP (n-C18:0ACP) → Acyl carrier protein + 1,2-dioctadecanoyl-sn-glycerol 3-phosphate  (cytosol)
   Genes: WP_083847315.1

42. CDP-diacylglycerol synthetase (n-C18:0), EC 2.7.7.41
   CTP + H+ + 1,2-dioctadecanoyl-sn-glycerol 3-phosphate → CDP-1,2-dioctadecanoylglycerol + Diphosphate  (cytosol)
   Genes: WP_014684683.1 or WP_014685253.1

43. Phosphatidylglycerol synthase (n-C18:0), EC 2.7.8.5
   CDP-1,2-dioctadecanoylglycerol + Glycerol 3-phosphate → CMP + H+ + Phosphatidylglycerophosphate (dioctadecanoyl, n-C18:0)  (cytosol)

44. Acylphosphatase (C18:0)
   H2O + Octadecanoyl-phosphate (n-C18:0) → 2 H+ + Octadecanoate (n-C18:0) + Phosphate  (cytosol)
   Genes: WP_014684650.1

45. 2-acyl-glycerophospho-ethanolamine acyltransferase (n-C18:0), EC 2.3.1.40
   2-Acyl-sn-glycero-3-phosphoethanolamine (n-C18:0) + ATP + Octadecanoate (n-C18:0) → AMP + Phosphatidylethanolamine (dioctadecanoyl, n-C18:0) + Diphosphate  (cytosol)
   Genes: WP_014686673.1

46. 2-acyl-glycerophospho-glycerol acyltransferase (n-C18:0)
   2-Acyl-sn-glycero-3-phosphoglycerol (n-C18:0) + ATP + Octadecanoate (n-C18:0) → AMP + Phosphatidylglycerol (dioctadecanoyl, n-C18:0) + Diphosphate  (cytosol)
   Genes: WP_014686673.1

47. Acyl-(acyl carrier protein):phosphate acyltransferase (C18:1)
   H+ + Cis-octadec-11-enoyl-[acyl-carrier protein] (n-C18:1) + Phosphate → Acyl carrier protein + Octadecanoyl-phosphate (n-C18:1)  (cytosol)
   Genes: WP_043801047.1

48. Acyl-phosphate:glycerol-3-phosphate acyltransferase (C18:1)
   Glycerol 3-phosphate + Octadecanoyl-phosphate (n-C18:1) → 1-octadec-11-enoyl-sn-glycerol 3-phosphate + H+ + Phosphate  (cytosol)
   Genes: WP_083847290.1

49. 1-octadec-7-enoyl-sn-glycerol 3-phosphate O-acyltransferase (n-C18:1), EC 2.3.1.51
   1-octadec-11-enoyl-sn-glycerol 3-phosphate + Cis-octadec-11-enoyl-[acyl-carrier protein] (n-C18:1) → Acyl carrier protein + 1,2-dioctadec-11-enoyl-sn-glycerol 3-phosphate  (cytosol)
   Genes: WP_083847315.1

50. CDP-diacylglycerol synthetase (n-C18:1), EC 2.7.7.41
   CTP + H+ + 1,2-dioctadec-11-enoyl-sn-glycerol 3-phosphate → CDP-1,2-dioctadec-11-enoylglycerol + Diphosphate  (cytosol)
   Genes: WP_014684683.1 or WP_014685253.1

51. Phosphatidylglycerol synthase (n-C18:1), EC 2.7.8.5
   CDP-1,2-dioctadec-11-enoylglycerol + Glycerol 3-phosphate → CMP + H+ + Phosphatidylglycerophosphate (dioctadec-11-enoyl, n-C18:1)  (cytosol)

52. Acylphosphatase (C18:1)
   H2O + Octadecanoyl-phosphate (n-C18:1) → 2 H+ + Octadecenoate (n-C18:1) + Phosphate  (cytosol)
   Genes: WP_014684650.1

53. 2-acyl-glycerophospho-ethanolamine acyltransferase (n-C18:1)
   2-Acyl-sn-glycero-3-phosphoethanolamine (n-C18:1) + ATP + Octadecenoate (n-C18:1) → AMP + Phosphatidylethanolamine (dioctadec-11-enoyl, n-C18:1) + Diphosphate  (cytosol)
   Genes: WP_014686673.1

54. 2-acyl-glycerophospho-glycerol acyltransferase (n-C18:1)
   2-Acyl-sn-glycero-3-phosphoglycerol (n-C18:1) + ATP + Octadecenoate (n-C18:1) → AMP + Phosphatidylglycerol (dioctadec-11-enoyl, n-C18:1) + Diphosphate  (cytosol)
   Genes: WP_014686673.1

55. Aldose reductase (acetol)
   Acetol + H+ + NADH → (R)-Propane-1,2-diol + NAD+  (cytosol)

56. Diacylglycerol kinase (n-C12:0)
   1,2-Diacyl-sn-glycerol (didodecanoyl, n-C12:0) + ATP → ADP + H+ + 1,2-didodecanoyl-sn-glycerol 3-phosphate  (cytosol)
   Genes: WP_043801427.1 or WP_043801698.1

57. Diacylglycerol kinase (n-C14:0)
   1,2-Diacyl-sn-glycerol (ditetradecanoyl, n-C14:0) + ATP → ADP + H+ + 1,2-ditetradecanoyl-sn-glycerol 3-phosphate  (cytosol)
   Genes: WP_043801427.1 or WP_043801698.1

58. Diacylglycerol kinase (n-C14:1)
   1,2-Diacyl-sn-glycerol (ditetradec-7-enoyl, n-C14:1) + ATP → ADP + H+ + 1,2-ditetradec-7-enoyl-sn-glycerol 3-phosphate  (cytosol)
   Genes: WP_043801427.1 or WP_043801698.1

59. CDP-diacylglycerol synthetase (n-C14:1), EC 2.7.7.41
   CTP + H+ + 1,2-ditetradec-7-enoyl-sn-glycerol 3-phosphate → CDP-1,2-ditetradec-7-enoylglycerol + Diphosphate  (cytosol)
   Genes: WP_014685253.1

60. Phosphatidylglycerol synthase (n-C14:1)
   CDP-1,2-ditetradec-7-enoylglycerol + Glycerol 3-phosphate → CMP + H+ + Phosphatidylglycerophosphate (ditetradec-7-enoyl, n-C14:1)  (cytosol)

61. Diacylglycerol kinase (n-C16:1)
   1,2-Diacyl-sn-glycerol (dihexadec-9-enoyl, n-C16:1) + ATP → ADP + H+ + 1,2-dihexadec-9-enoyl-sn-glycerol 3-phosphate  (cytosol)
   Genes: WP_043801427.1 or WP_043801698.1

62. Diacylglycerol kinase (n-C18:0)
   1,2-Diacyl-sn-glycerol (dioctadecanoyl, n-C18:0) + ATP → ADP + H+ + 1,2-dioctadecanoyl-sn-glycerol 3-phosphate  (cytosol)
   Genes: WP_043801427.1 or WP_043801698.1

63. Diacylglycerol kinase (n-C18:1)
   1,2-Diacyl-sn-glycerol (dioctadec-11-enoyl, n-C18:1) + ATP → ADP + H+ + 1,2-dioctadec-11-enoyl-sn-glycerol 3-phosphate  (cytosol)
   Genes: WP_043801427.1 or WP_043801698.1

64. Glycerophosphodiester phosphodiesterase (Glycerophosphoethanolamine), EC 3.1.4.46
   Sn-Glycero-3-phosphoethanolamine + H2O → Ethanolamine + Glycerol 3-phosphate + H+  (cytosol)
   Genes: WP_043800440.1 or WP_043801763.1

65. Glycerol-3-phosphate acyltransferase (C16:0), EC 2.3.1.15
   Glycerol 3-phosphate + Palmitoyl-ACP (n-C16:0ACP) → 1-hexadecanoyl-sn-glycerol 3-phosphate + Acyl carrier protein  (cytosol)
   Genes: WP_043801433.1

66. Glycerol-3-phosphate acyltransferase (C16:1), EC 2.3.1.15
   Glycerol 3-phosphate + Cis-hexadec-9-enoyl-[acyl-carrier protein] (n-C16:1) → 1-hexadec-9-enoyl-sn-glycerol 3-phosphate + Acyl carrier protein  (cytosol)
   Genes: WP_043801433.1

67. Glycerol-3-phosphate acyltransferase (C18:0), EC 2.3.1.15
   Glycerol 3-phosphate + Octadecanoyl-ACP (n-C18:0ACP) → 1-octadecanoyl-sn-glycerol 3-phosphate + Acyl carrier protein  (cytosol)
   Genes: WP_043801433.1

68. Glycerol-3-phosphate acyltransferase (C18:1), EC 2.3.1.15
   Glycerol 3-phosphate + Cis-octadec-11-enoyl-[acyl-carrier protein] (n-C18:1) → 1-octadec-11-enoyl-sn-glycerol 3-phosphate + Acyl carrier protein  (cytosol)
   Genes: WP_043801433.1

69. Glycerol-3-phosphate dehydrogenase (NAD), EC 1.1.1.94
   Glycerol 3-phosphate + NAD+ ⇌ Dihydroxyacetone phosphate + H+ + NADH  (cytosol)
   Genes: WP_043800568.1

70. Lysophospholipase L2 (2-acylglycerophosphoglycerol, n-C12:0)
   2-Acyl-sn-glycero-3-phosphoglycerol (n-C12:0) + H2O → Dodecanoate (n-C12:0) + Glycerophosphoglycerol + H+  (cytosol)

71. Glycerophosphodiester phosphodiesterase (Glycerophosphoglycerol), EC 3.1.4.46
   Glycerophosphoglycerol + H2O → Glycerol + Glycerol 3-phosphate + H+  (cytosol)
   Genes: WP_043800440.1

72. Lysophospholipase L2 (2-acylglycerophosphoglycerol, n-C14:0)
   2-Acyl-sn-glycero-3-phosphoglycerol (n-C14:0) + H2O → Glycerophosphoglycerol + H+ + Tetradecanoate (n-C14:0)  (cytosol)

73. Lysophospholipase L2 (2-acylglycerophosphoglycerol, n-C16:1)
   2-Acyl-sn-glycero-3-phosphoglycerol (n-C16:1) + H2O → Glycerophosphoglycerol + H+ + Hexadecenoate (n-C16:1)  (cytosol)

74. Phosphatidate phosphatase (periplasmic, n-C12:0)
   H2O + 1,2-didodecanoyl-sn-glycerol 3-phosphate → 1,2-Diacyl-sn-glycerol (didodecanoyl, n-C12:0) + Phosphate  (periplasm)

75. Phosphatidate phosphatase (periplasmic, n-C14:0)
   H2O + 1,2-ditetradecanoyl-sn-glycerol 3-phosphate → 1,2-Diacyl-sn-glycerol (ditetradecanoyl, n-C14:0) + Phosphate  (periplasm)

76. Phosphatidate phosphatase (periplasmic, n-C16:1)
   H2O + 1,2-dihexadec-9-enoyl-sn-glycerol 3-phosphate → 1,2-Diacyl-sn-glycerol (dihexadec-9-enoyl, n-C16:1) + Phosphate  (periplasm)

77. Phosphatidylglycerol phosphate phosphatase (periplasm, n-C14:1)
   H2O + Phosphatidylglycerophosphate (ditetradec-7-enoyl, n-C14:1) → Phosphatidylglycerol (ditetradec-7-enoyl, n-C14:1) + Phosphate  (periplasm)

78. Cardiolipin synthase (periplasmic, n-C14:1)
   2 Phosphatidylglycerol (ditetradec-7-enoyl, n-C14:1) ⇌ Cardiolipin (tetratetradec-7-enoyl, n-C14:1) + Glycerol  (periplasm)
   Genes: WP_083847361.1

79. Cardiolipin hydrolase (periplasm, n-C14:1)
   Cardiolipin (tetratetradec-7-enoyl, n-C14:1) + H2O → H+ + 1,2-ditetradec-7-enoyl-sn-glycerol 3-phosphate + Phosphatidylglycerol (ditetradec-7-enoyl, n-C14:1)  (periplasm)

80. Phosphatidate phosphatase (periplasmic, n-C14:1)
   H2O + 1,2-ditetradec-7-enoyl-sn-glycerol 3-phosphate → 1,2-Diacyl-sn-glycerol (ditetradec-7-enoyl, n-C14:1) + Phosphate  (periplasm)

81. Phospholipase A1 (phosphatidylglycerol, n-C14:1) (periplasm)
   H2O + Phosphatidylglycerol (ditetradec-7-enoyl, n-C14:1) → 2-Acyl-sn-glycero-3-phosphoglycerol (n-C14:1) + H+ + Tetradecenoate (n-C14:1)  (periplasm)

82. Cardiolipin synthase (periplasmic, n-C18:0)
   2 Phosphatidylglycerol (dioctadecanoyl, n-C18:0) ⇌ Cardiolipin (tetraoctadecanoyl, n-C18:0) + Glycerol  (periplasm)
   Genes: WP_083847361.1

83. Cardiolipin hydrolase (periplasm, n-C18:0)
   Cardiolipin (tetraoctadecanoyl, n-C18:0) + H2O → H+ + 1,2-dioctadecanoyl-sn-glycerol 3-phosphate + Phosphatidylglycerol (dioctadecanoyl, n-C18:0)  (periplasm)

84. Phosphatidate phosphatase (periplasmic, n-C18:0)
   H2O + 1,2-dioctadecanoyl-sn-glycerol 3-phosphate → 1,2-Diacyl-sn-glycerol (dioctadecanoyl, n-C18:0) + Phosphate  (periplasm)

85. Phospholipase A2 (phosphatidate, n-C18:0) (periplasm), EC 3.1.1.4
   H2O + 1,2-dioctadecanoyl-sn-glycerol 3-phosphate → 1-octadecanoyl-sn-glycerol 3-phosphate + H+ + Octadecanoate (n-C18:0)  (periplasm)

86. Lysophospholipase L1 (2-acylglycerophosphotidate, n-C18:0) (periplasm), EC 3.1.1.5
   1-octadecanoyl-sn-glycerol 3-phosphate + H2O → Glycerol 3-phosphate + H+ + Octadecanoate (n-C18:0)  (periplasm)

87. Phospholipase A1 (phosphatidylglycerol, n-C18:0) (periplasm)
   H2O + Phosphatidylglycerol (dioctadecanoyl, n-C18:0) → 2-Acyl-sn-glycero-3-phosphoglycerol (n-C18:0) + H+ + Octadecanoate (n-C18:0)  (periplasm)

88. Cardiolipin synthase (periplasmic, n-C18:1)
   2 Phosphatidylglycerol (dioctadec-11-enoyl, n-C18:1) ⇌ Cardiolipin (tetraoctadec-11-enoyl, n-C18:1) + Glycerol  (periplasm)
   Genes: WP_083847361.1

89. Cardiolipin hydrolase (periplasm, n-C18:1)
   Cardiolipin (tetraoctadec-11-enoyl, n-C18:1) + H2O → H+ + 1,2-dioctadec-11-enoyl-sn-glycerol 3-phosphate + Phosphatidylglycerol (dioctadec-11-enoyl, n-C18:1)  (periplasm)

90. Phosphatidate phosphatase (periplasmic, n-C18:1)
   H2O + 1,2-dioctadec-11-enoyl-sn-glycerol 3-phosphate → 1,2-Diacyl-sn-glycerol (dioctadec-11-enoyl, n-C18:1) + Phosphate  (periplasm)

91. Phospholipase A2 (phosphatidate, n-C18:1) (periplasm)
   H2O + 1,2-dioctadec-11-enoyl-sn-glycerol 3-phosphate → 1-octadec-11-enoyl-sn-glycerol 3-phosphate + H+ + Octadecenoate (n-C18:1)  (periplasm)

92. Lysophospholipase L1 (2-acylglycerophosphotidate, n-C18:1) (periplasm)
   1-octadec-11-enoyl-sn-glycerol 3-phosphate + H2O → Glycerol 3-phosphate + H+ + Octadecenoate (n-C18:1)  (periplasm)

93. Phospholipase A1 (phosphatidylglycerol, n-C18:1) (periplasm)
   H2O + Phosphatidylglycerol (dioctadec-11-enoyl, n-C18:1) → 2-Acyl-sn-glycero-3-phosphoglycerol (n-C18:1) + H+ + Octadecenoate (n-C18:1)  (periplasm)

94. Phosphatidylglycerol phosphate phosphatase (periplasm, n-C16:0), EC 3.1.3.27
   H2O + Phosphatidylglycerophosphate (dihexadecanoyl, n-C16:0) → Phosphatidylglycerol (dihexadecanoyl, n-C16:0) + Phosphate  (periplasm)

95. Phospholipase A1 (phosphatidylglycerol, n-C16:0) (periplasm)
   H2O + Phosphatidylglycerol (dihexadecanoyl, n-C16:0) → 2-Acyl-sn-glycero-3-phosphoglycerol (n-C16:0) + H+ + Hexadecanoate (n-C16:0)  (periplasm)

96. Phospholipase A2 (phosphatidylglycerol, n-C16:0) (periplasm)
   H2O + Phosphatidylglycerol (dihexadecanoyl, n-C16:0) → 1-Acyl-sn-glycero-3-phosphoglycerol (n-C16:0) + H+ + Hexadecanoate (n-C16:0)  (periplasm)

97. Lysophospholipase L1 (2-acylglycerophosphoglycerol, n-C16:0) (periplasm)
   1-Acyl-sn-glycero-3-phosphoglycerol (n-C16:0) + H2O → Glycerophosphoglycerol + H+ + Hexadecanoate (n-C16:0)  (periplasm)

98. Phosphatidylglycerol phosphate phosphatase (periplasm, n-C16:1), EC 3.1.3.27
   H2O + Phosphatidylglycerophosphate (dihexadec-9-enoyl, n-C16:1) → Phosphatidylglycerol (dihexadec-9-enoyl, n-C16:1) + Phosphate  (periplasm)

99. Phospholipase A1 (phosphatidylglycerol, n-C16:1) (periplasm)
   H2O + Phosphatidylglycerol (dihexadec-9-enoyl, n-C16:1) → 2-Acyl-sn-glycero-3-phosphoglycerol (n-C16:1) + H+ + Hexadecenoate (n-C16:1)  (periplasm)

100. Phosphatidylglycerol phosphate phosphatase (periplasm, n-C18:0), EC 3.1.3.27
   H2O + Phosphatidylglycerophosphate (dioctadecanoyl, n-C18:0) → Phosphatidylglycerol (dioctadecanoyl, n-C18:0) + Phosphate  (periplasm)

101. Phosphatidylglycerol phosphate phosphatase (periplasm, n-C18:1), EC 3.1.3.27
   H2O + Phosphatidylglycerophosphate (dioctadec-11-enoyl, n-C18:1) → Phosphatidylglycerol (dioctadec-11-enoyl, n-C18:1) + Phosphate  (periplasm)

102. Phospholipase A1 (phosphatidylethanolamine, n-C12:0) (periplasm)
   H2O + Phosphatidylethanolamine (didodecanoyl, n-C12:0) → 2-Acyl-sn-glycero-3-phosphoethanolamine (n-C12:0) + Dodecanoate (n-C12:0) + H+  (periplasm)

103. Phospholipase A1 (phosphatidylethanolamine, n-C14:0) (periplasm)
   H2O + Phosphatidylethanolamine (ditetradecanoyl, n-C14:0) → 2-Acyl-sn-glycero-3-phosphoethanolamine (n-C14:0) + H+ + Tetradecanoate (n-C14:0)  (periplasm)

104. Phospholipase A1 (phosphatidylethanolamine, n-C14:1) (periplasm)
   H2O + Phosphatidylethanolamine (ditetradec-7-enoyl, n-C14:1) → 2-Acyl-sn-glycero-3-phosphoethanolamine (n-C14:1) + H+ + Tetradecenoate (n-C14:1)  (periplasm)

105. Phospholipase A1 (phosphatidylethanolamine, n-C16:0) (periplasm), EC 3.1.1.32
   H2O + Phosphatidylethanolamine (dihexadecanoyl, n-C16:0) → 2-Acyl-sn-glycero-3-phosphoethanolamine (n-C16:0) + H+ + Hexadecanoate (n-C16:0)  (periplasm)

106. Phospholipase A1 (phosphatidylethanolamine, n-C16:1) (periplasm)
   H2O + Phosphatidylethanolamine (dihexadec-9enoyl, n-C16:1) → 2-Acyl-sn-glycero-3-phosphoethanolamine (n-C16:1) + H+ + Hexadecenoate (n-C16:1)  (periplasm)

107. Phospholipase A1 (phosphatidylethanolamine, n-C18:0) (periplasm), EC 3.1.1.32
   H2O + Phosphatidylethanolamine (dioctadecanoyl, n-C18:0) → 2-Acyl-sn-glycero-3-phosphoethanolamine (n-C18:0) + H+ + Octadecanoate (n-C18:0)  (periplasm)

108. Phospholipase A1 (phosphatidylethanolamine, n-C18:1) (periplasm)
   H2O + Phosphatidylethanolamine (dioctadec-11-enoyl, n-C18:1) → 2-Acyl-sn-glycero-3-phosphoethanolamine (n-C18:1) + H+ + Octadecenoate (n-C18:1)  (periplasm)

109. Phospholipase A1 (phosphatidylglycerol, n-C12:0) (periplasm)
   H2O + Phosphatidylglycerol (didodecanoyl, n-C12:0) → 2-Acyl-sn-glycero-3-phosphoglycerol (n-C12:0) + Dodecanoate (n-C12:0) + H+  (periplasm)

110. Phospholipase A1 (phosphatidylglycerol, n-C14:0) (periplasm)
   H2O + Phosphatidylglycerol (ditetradecanoyl, n-C14:0) → 2-Acyl-sn-glycero-3-phosphoglycerol (n-C14:0) + H+ + Tetradecanoate (n-C14:0)  (periplasm)

111. Phospholipase A2 (phosphatidate, n-C16:0) (periplasm), EC 3.1.1.4
   H2O + 1,2-dihexadecanoyl-sn-glycerol 3-phosphate → 1-hexadecanoyl-sn-glycerol 3-phosphate + H+ + Hexadecanoate (n-C16:0)  (periplasm)

112. Lysophospholipase L1 (2-acylglycerophosphotidate, n-C16:0) (periplasm), EC 3.1.1.5
   1-hexadecanoyl-sn-glycerol 3-phosphate + H2O → Glycerol 3-phosphate + H+ + Hexadecanoate (n-C16:0)  (periplasm)

Genes: WP_014686673.1, WP_043801047.1, WP_083847315.1, WP_083847290.1, WP_014684650.1, WP_083847361.1, WP_043801427.1, WP_043801698.1, WP_014684683.1, WP_014685253.1, WP_043801433.1, WP_043800568.1, WP_043800440.1, WP_043801763.1